Glycerol degradation via glycerol kinase pathway in Nitratireductor basaltis

Class: Polyol metabolism. Proteins placed by automatic annotation (unreviewed entries).

Sub-pathway: sn-glycerol 3-phosphate from glycerol
Step 1 of 1: glycerol kinase (EC 2.7.1.30). Genes: glpK_2 (EL18_01185, A0A084UB19)
  glycerol + ATP = sn-glycerol 3-phosphate + ADP + H(+) [RHEA:21644]
